Pathway: RNA polymerase - Pseudomonas thivervalensis
KEGG pathway pthv03020
Organism: Pseudomonas thivervalensis (Prokaryotes > Bacteria > other Gammaproteobacteria > Pseudomonas)
The steps and any description are KEGG's general ones. This genome's genes are matched to them by orthology.
Only part of this genome's gene assignments is listed here.
Class: Genetic Information Processing > Transcription

Genes:
  rpoB (CE140_25465): DNA-directed RNA polymerase subunit beta [K03043; EC 2.7.7.6]
  rpoC (CE140_25460): DNA-directed RNA polymerase subunit beta' [K03046; EC 2.7.7.6]
